N(7)-methylguanine-tRNA biosynthesis in Aureimonas flava

Class: tRNA modification. Proteins placed by automatic annotation (unreviewed entries).

Member: tRNA (guanine(46)-N(7))-methyltransferase (EC 2.1.1.33). Genes: trmB (D3218_10290, A0A3A1WKL2)
  guanosine(46) in tRNA + S-adenosyl-L-methionine = N(7)-methylguanosine(46) in tRNA + S-adenosyl-L-homocysteine [RHEA:42708]
